DNA replication - Agathobacter rectalis ATCC 33656
KEGG pathway ere03030
Organism: Agathobacter rectalis ATCC 33656 (Prokaryotes > Bacteria > Clostridia > Agathobacter)
The steps and any description are KEGG's general ones. This genome's genes are matched to them by orthology.
Class: Genetic Information Processing > Replication and repair

Genes:
  EUBREC_3008: DNA polymerase III, epsilon subunit [K02342; EC 2.7.7.7]
  EUBREC_1057: DNA polymerase III, alpha subunit [K02337; EC 2.7.7.7]
  EUBREC_1764: DNA polymerase III, alpha subunit [K03763; EC 2.7.7.7]
  EUBREC_0328: DNA polymerase III, subunits gamma and tau [K02343; EC 2.7.7.7]
  EUBREC_3274: DNA polymerase III, delta prime subunit [K02341; EC 2.7.7.7]
  EUBREC_1617: DNA polymerase III, delta subunit [K02340; EC 2.7.7.7]
  EUBREC_0002: DNA polymerase III, beta subunit [K02338; EC 2.7.7.7]
  EUBREC_3258: replicative DNA helicase [K02314; EC 5.6.2.3]
  EUBREC_2359: DNA primase [K02316; EC 2.7.7.101]
  EUBREC_3264: single-strand binding protein [K03111]
  EUBREC_2045: single-strand binding protein [K03111]
  EUBREC_3608: single-strand DNA-binding protein [K03111]
  EUBREC_1269: ribonuclease H [K03469; EC 3.1.26.4]
  EUBREC_1513: ribonuclease H [K03470; EC 3.1.26.4]
  EUBREC_1560: DNA polymerase I [K02335; EC 2.7.7.7]
  EUBREC_2218: DNA ligase, NAD-dependent [K01972; EC 6.5.1.2]
